Photosynthesis > photophosphorylation > cytochrome b6/f complex > assembly > assembly factor (DAC)
Daucus carota, MapMan bin assignment (PLAZA 5.0)

Identifier: 1.1.2.9.6
Parent bin: Photosynthesis > photophosphorylation > cytochrome b6/f complex > assembly

Genes assigned to this bin (1):
- DCAR_014390
